Pathway: Glycine, serine and threonine metabolism - Vulpes lagopus (Arctic fox)
KEGG pathway vlg00260
Organism: Vulpes lagopus (Arctic fox) (Eukaryotes > Animals > Mammals > Carnivora)
Derived from the reference map by orthology, which does not show that the pathway is active here.
Class: Metabolism > Amino acid metabolism

Serine is derived from 3-phospho-D-glycerate, an intermediate of glycolysis, and glycine is derived from serine. Threonine is an essential amino acid, which animals cannot synthesize. In bacteria and plants, threonine is derived from aspartate.

Serine biosynthesis, glycerate-3P => serine (module M00020, complete in this genome):
(1) 3-Phospho-D-glycerate <=> 3-Phosphonooxypyruvate. 3-Phospho-D-glycerate + NAD+ <=> 3-Phosphonooxypyruvate + NADH + H+ (R01513, EC 1.1.1.95). Catalysed by D-3-phosphoglycerate dehydrogenase / 2-oxoglutarate reductase: PHGDH (121491341).
(2) 3-Phosphonooxypyruvate <=> O-Phospho-L-serine. O-Phospho-L-serine + 2-Oxoglutarate <=> 3-Phosphonooxypyruvate + L-Glutamate (R04173, EC 2.6.1.52). Catalysed by phosphoserine aminotransferase: PSAT1 (121485606).
(3) O-Phospho-L-serine => L-Serine. O-Phospho-L-serine + H2O <=> L-Serine + Orthophosphate (R00582, EC 3.1.3.3). Catalysed by phosphoserine phosphatase: PSPH (121487955).

Betaine biosynthesis, choline => betaine (module M00555, complete in this genome):
(1) Choline => Betaine aldehyde. Choline + Acceptor <=> Betaine aldehyde + Reduced acceptor (R01025, EC 1.1.99.1). Catalysed by choline dehydrogenase: CHDH (121494866).
(2) Betaine aldehyde => Betaine. Betaine aldehyde + NAD+ + H2O <=> Betaine + NADH + 2 H+ (R02565, EC 1.2.1.8). Catalysed by aldehyde dehydrogenase family 7 member A1: ALDH7A1 (121494986). Alternatively: Betaine aldehyde + NADP+ + H2O <=> Betaine + NADPH + 2 H+ (R02566, EC 1.2.1.8). Catalysed by aldehyde dehydrogenase family 7 member A1: ALDH7A1.

Glycine cleavage system (module M00621, complete in this genome):
(1) Glycine + Lipoylprotein <=> [Protein]-S8-aminomethyldihydrolipoyllysine + CO2 (R03425, EC 1.4.4.2). Catalysed by glycine cleavage system P protein (glycine dehydrogenase): GLDC (121494956).
(2) [Protein]-S8-aminomethyldihydrolipoyllysine + Tetrahydrofolate <=> Dihydrolipoylprotein + 5,10-Methylenetetrahydrofolate + Ammonia (R04125, EC 2.1.2.10). Catalysed by glycine cleavage system T protein (aminomethyltransferase): AMT (121494180).
(3) Dihydrolipoylprotein => Lipoylprotein. Dihydrolipoylprotein + NAD+ <=> Lipoylprotein + NADH + H+ (R03815, EC 1.8.1.4). Catalysed by dihydrolipoyl dehydrogenase: DLD (121471968).
(4) From the substrate of step 2: Glycine + Tetrahydrofolate => Ammonia + 5,10-Methylenetetrahydrofolate. Glycine + Tetrahydrofolate + NAD+ <=> 5,10-Methylenetetrahydrofolate + Ammonia + CO2 + NADH + H+ (R01221, EC 1.4.1.27). Catalysed by glycine cleavage system P protein (glycine dehydrogenase): GLDC; dihydrolipoyl dehydrogenase: DLD; glycine cleavage system T protein (aminomethyltransferase): AMT; glycine cleavage system H protein: GCSH (121500797), 121501368.

Betaine metabolism, animals, betaine => glycine (module M00974, complete in this genome):
(1) Betaine => N,N-Dimethylglycine. Betaine + L-Homocysteine <=> N,N-Dimethylglycine + L-Methionine (R02821, EC 2.1.1.5). Catalysed by betaine-homocysteine S-methyltransferase: BHMT (121489537).
(2) N,N-Dimethylglycine => Sarcosine. N,N-Dimethylglycine + Tetrahydrofolate + Electron-transferring flavoprotein <=> Sarcosine + 5,10-Methylenetetrahydrofolate + Reduced electron-transferring flavoprotein (R01565, EC 1.5.8.4). Catalysed by dimethylglycine dehydrogenase: DMGDH (121489124).
(3) Sarcosine => Glycine. Sarcosine + Tetrahydrofolate + Electron-transferring flavoprotein <=> Glycine + 5,10-Methylenetetrahydrofolate + Reduced electron-transferring flavoprotein (R00611, EC 1.5.8.3). Catalysed by sarcosine dehydrogenase: SARDH (121472927).

Cysteine biosynthesis, homocysteine + serine => cysteine (module M00338, complete in this genome):
(1) L-Serine + L-Homocysteine => L-Cystathionine. L-Serine + L-Homocysteine <=> L-Cystathionine + H2O (R01290, EC 4.2.1.22). Catalysed by cystathionine beta-synthase: CBS (121479499).
(2) L-Cystathionine <=> L-Cysteine. L-Cystathionine + H2O <=> L-Cysteine + Ammonia + 2-Oxobutanoate (R01001, EC 4.4.1.1). Catalysed by cystathionine gamma-lyase: CTH (121488165).

Creatine pathway (module M00047, complete in this genome):
(1) L-Arginine => Guanidinoacetate. L-Arginine + Glycine <=> L-Ornithine + Guanidinoacetate (R00565, EC 2.1.4.1). Catalysed by glycine amidinotransferase: GATM (121485564).
(2) Guanidinoacetate => Creatine. S-Adenosyl-L-methionine + Guanidinoacetate <=> S-Adenosyl-L-homocysteine + Creatine (R01883, EC 2.1.1.2). Catalysed by guanidinoacetate N-methyltransferase: GAMT (121495614).
(3) Creatine => Phosphocreatine. ATP + Creatine <=> ADP + Phosphocreatine (R01881, EC 2.7.3.2). Catalysed by creatine kinase: 121475852, 121478295, 121484730, CKMT2 (121489897), CKB (121493836); creatine kinase M-type: CKM (121485664).
(4) Phosphocreatine => Creatinine. Phosphocreatine <=> Creatinine + Orthophosphate (R07420). Non-enzymatic.

Further reactions:
L-Aspartate => 4-Phospho-L-aspartate. ATP + L-Aspartate <=> ADP + 4-Phospho-L-aspartate (R00480, EC 2.7.2.4). Catalysed by aspartate kinase: 121495280.
Sarcosine => Glycine. Sarcosine + H2O + Oxygen <=> Glycine + Formaldehyde + Hydrogen peroxide (R00610, EC 1.5.3.1). Catalysed by sarcosine oxidase / L-pipecolate oxidase: PIPOX (121473088).
Glycine <=> L-Serine. 5,10-Methylenetetrahydrofolate + Glycine + H2O <=> Tetrahydrofolate + L-Serine (R00945, EC 2.1.2.1). Catalysed by glycine hydroxymethyltransferase: SHMT2 (121491443), SHMT1 (121499623).
L-Serine => Pyruvate. L-Serine <=> Pyruvate + Ammonia (R00220, EC 4.3.1.17, 4.3.1.19). Catalysed by L-serine/L-threonine ammonia-lyase: SDS (121475598), SDSL (121475657).
L-Threonine <=> Glycine. L-Threonine <=> Glycine + Acetaldehyde (R00751, EC 4.1.2.48). Catalysed by threonine aldolase: 121472575.
Glycine => Glyoxylate. Glycine + H2O + Oxygen <=> Glyoxylate + Ammonia + Hydrogen peroxide (R00366, EC 1.4.3.3). Catalysed by D-amino-acid oxidase: DAO (121475690).
Glycine <=> Sarcosine. S-Adenosyl-L-methionine + Glycine <=> S-Adenosyl-L-homocysteine + Sarcosine (R00367, EC 2.1.1.20). Catalysed by glycine N-methyltransferase: GNMT (121490377).
Glycine <=> L-2-Amino-3-oxobutanoic acid. Acetyl-CoA + Glycine <=> CoA + L-2-Amino-3-oxobutanoic acid (R00371, EC 2.3.1.29). Catalysed by glycine C-acetyltransferase: GCAT (121491608).
Aminoacetone => Methylglyoxal. Aminoacetone + H2O + Oxygen <=> Methylglyoxal + Ammonia + Hydrogen peroxide (R02529, EC 1.4.3.21, 1.4.3.4). Catalysed by monoamine oxidase: MAOB (121482886), MAOA (121482950); primary-amine oxidase: 121472881.
Glycine <=> Glyoxylate. Glycine + 2-Oxoglutarate <=> Glyoxylate + L-Glutamate (R00372, EC 2.6.1.44). Catalysed by alanine-glyoxylate transaminase / (R)-3-amino-2-methylpropionate-pyruvate transaminase: AGXT2 (121487429); alanine-glyoxylate transaminase / serine-glyoxylate transaminase / serine-pyruvate transaminase: AGXT (121497327).
Glycine => 5-Aminolevulinate. Succinyl-CoA + Glycine <=> 5-Aminolevulinate + CoA + CO2 (R00830, EC 2.3.1.37). Catalysed by 5-aminolevulinate synthase: ALAS2 (121483240), ALAS1 (121495491).
Glycine <=> L-Allothreonine. L-Allothreonine <=> Glycine + Acetaldehyde (R06171, EC 4.1.2.48). Catalysed by threonine aldolase: 121472575.
L-Threonine => 2-Oxobutanoate. L-Threonine <=> 2-Oxobutanoate + Ammonia (R00996, EC 4.3.1.19). Catalysed by L-serine/L-threonine ammonia-lyase: SDS, SDSL.
L-Threonine => L-2-Amino-3-oxobutanoic acid. L-Threonine + NAD+ <=> L-2-Amino-3-oxobutanoic acid + NADH + H+ (R01465, EC 1.1.1.103). Catalysed by threonine 3-dehydrogenase: 121497444.
L-Serine <=> Hydroxypyruvate. L-Serine + Pyruvate <=> Hydroxypyruvate + L-Alanine (R00585, EC 2.6.1.51). Catalysed by alanine-glyoxylate transaminase / serine-glyoxylate transaminase / serine-pyruvate transaminase: AGXT.
L-Serine <=> Glycine. L-Serine + Glyoxylate <=> Hydroxypyruvate + Glycine (R00588, EC 2.6.1.45). Catalysed by alanine-glyoxylate transaminase / serine-glyoxylate transaminase / serine-pyruvate transaminase: AGXT.
L-Serine <=> D-Serine (R00589, EC 5.1.1.18). Catalysed by serine racemase: SRR (121472971).
L-Serine => L-Cysteine. L-Serine + Hydrogen sulfide <=> L-Cysteine + H2O (R00891, EC 4.2.1.22). Catalysed by cystathionine beta-synthase: CBS.
L-Serine => L-Tryptophan. L-Serine + Indoleglycerol phosphate <=> L-Tryptophan + D-Glyceraldehyde 3-phosphate + H2O (R02722, EC 4.2.1.20). Catalysed by tryptophan synthase beta chain: 121483931.
D-Glycerate <=> Hydroxypyruvate. D-Glycerate + NAD+ <=> Hydroxypyruvate + NADH + H+ (R01388, EC 1.1.1.81). Catalysed by glyoxylate/hydroxypyruvate reductase: GRHPR (121495355).
D-Glycerate <=> Hydroxypyruvate. D-Glycerate + NADP+ <=> Hydroxypyruvate + NADPH + H+ (R01392, EC 1.1.1.79, 1.1.1.81). Catalysed by glyoxylate/hydroxypyruvate reductase: GRHPR.
D-Glycerate => 2-Phospho-D-glycerate. D-Glycerate + ATP <=> 2-Phospho-D-glycerate + ADP (R08572, EC 2.7.1.165). Catalysed by glycerate 2-kinase: GLYCTK (121495914).
2-Phospho-D-glycerate <=> 3-Phospho-D-glycerate (R01518, EC 5.4.2.11). Catalysed by 2,3-bisphosphoglycerate-dependent phosphoglycerate mutase: PGAM1 (121484778), PGAM2 (121489660); bisphosphoglycerate/phosphoglycerate mutase: BPGM (121489532).

Modules complete in this genome:
Serine biosynthesis, glycerate-3P => serine (M00020)
Cysteine biosynthesis, homocysteine + serine => cysteine (M00338)
Creatine pathway (M00047)
Betaine biosynthesis, choline => betaine (M00555)
Glycine cleavage system (M00621)
Betaine metabolism, animals, betaine => glycine (M00974)
